MapMan bin: Protein biosynthesis > ribosome biogenesis > large ribosomal subunit (LSU) > LSU processome
Species: Glycine max
Database: MapMan bin assignment (MapMan store resource 533)
Identifier: 17.1.2.2
Parent bin: Protein biosynthesis > ribosome biogenesis > large ribosomal subunit (LSU)
Child terms with annotated genes: Protein biosynthesis > ribosome biogenesis > large ribosomal subunit (LSU) > LSU processome > pre-60S ribosomal subunit nuclear assembly (42); Protein biosynthesis > ribosome biogenesis > large ribosomal subunit (LSU) > LSU processome > pre-60S ribosomal subunit nuclear export (22); Protein biosynthesis > ribosome biogenesis > large ribosomal subunit (LSU) > LSU processome > 60S ribosomal subunit cytoplasmic maturation (25)

Protein biosynthesis > ribosome biogenesis > large ribosomal subunit (LSU) > LSU processome > pre-60S ribosomal subunit nuclear assembly (42):
LOC100782432 LOC100785331 glyma.03g234900 LOC100819142 LOC100778780 LOC100818497 LOC100796328 LOC100797857 LOC100806784 LOC100803648 LOC100800809 glyma.20g073900 LOC100805013 LOC100781028 LOC100775776 LOC100814010 LOC100777028 LOC100802185 LOC100814276 LOC100784033 LOC100527796 LOC100785073 LOC100785191 LOC100789690 LOC100791194
LOC100799283 LOC100791823 LOC100814855 LOC102662801 glyma.04g183900 LOC100788649 LOC100795311 LOC100818682 LOC100794821 LOC100791506 LOC100811859 LOC100306596 LOC100781114 LOC100791195 glyma.13g288900 LOC100500145 LOC100816020

Protein biosynthesis > ribosome biogenesis > large ribosomal subunit (LSU) > LSU processome > pre-60S ribosomal subunit nuclear export (22):
- LOC102663906 (midasin)
- LOC100783829 (60S ribosomal export protein NMD3)
- LOC100788381 (ERBB-3 BINDING PROTEIN 1)
- LOC100786692 (nucleolar complex protein 2 homolog)
- LOC100785698 (nucleolar complex protein 2 homolog)
- glyma.03g055500
- LOC100810517 (nucleolar complex protein 2 homolog)
- LOC100499707 (uncharacterized LOC100499707)
- LOC100781302 (proliferation-associated protein 2G4-like)
- LOC100776136 (nucleolar complex protein 3 homolog)
- glyma.05g088900
- LOC100500064 (ribosomal protein L10 family protein)
- LOC100305462 (ribosomal protein L10 family protein)
- LOC100799026 (60S ribosomal export protein NMD3)
- LOC102669841 (midasin)
- LOC100527632 (uncharacterized LOC100527632)
- glyma.16g098600
- LOC100802669 (CCAAT/enhancer-binding protein zeta)
- LOC100787986 (ERBB-3 BINDING PROTEIN 1)
- glyma.17g081100
- LOC100814566 (CCAAT/enhancer-binding protein zeta)
- LOC100794797 (nucleolar complex protein 3 homolog)

Protein biosynthesis > ribosome biogenesis > large ribosomal subunit (LSU) > LSU processome > 60S ribosomal subunit cytoplasmic maturation (25):
- glyma.01g068500
- glyma.16g208500
- glyma.u010600
- glyma.u011900
- glyma.u012000
- LOC100306262 (eukaryotic translation initiation factor 6)
- LOC100775257 (elongation factor-like GTPase 1)
- LOC100775499 (GTPase LSG1-2)
- LOC100776352 (ribosome maturation protein SBDS-like)
- LOC100777602 (eukaryotic translation initiation factor 6-2)
- LOC100778137 (GTPase LSG1-2)
- LOC100782398 (ribosome biogenesis protein NSA2 homolog)
- LOC100783709 (G-patch domain-containing protein 1)
- LOC100784654 (uncharacterized LOC100784654)
- LOC100789776 (26S rRNA (cytosine-C(5))-methyltransferase NOP2B)
- LOC100793676 (elongation factor-like GTPase 1)
- LOC100796317 (cytoplasmic 60S subunit biogenesis factor REI1 homolog 1)
- LOC100796851 (cytoplasmic 60S subunit biogenesis factor REI1 homolog 1)
- LOC100797497 (ribosome maturation protein SBDS)
- LOC100800352 (eukaryotic translation initiation factor 6-2)
- LOC100801671 (ribosome biogenesis protein NSA2 homolog)
- LOC100807160 (26S rRNA (cytosine-C(5))-methyltransferase NOP2B)
- LOC100812311 (ribosome biogenesis protein NSA2 homolog)
- LOC100813909 (eukaryotic translation initiation factor 6-2)
- LOC100817523 (GTPase LSG1-2)
